Organism: Homo sapiens

Components:
1. PPP1R15B (UniProt A0A8I5KSH1)
2. CYP19A1 (Aromatase, UniProt P11511)
3. CD200 (OX-2 membrane glycoprotein, UniProt P41217)
4. SNX14 (Sorting nexin-14, UniProt Q9Y5W7)

hu.MAP: huMAP3_10545.1
Evidence: machine learning method evidence used in automatic assertion (ECO:0008004)

Complex: Predicted complex CD200-CYP19A1-PPP1R15B-SNX14
Complex Portal accession: CPX-11590